Organism: Asaia bogorensis NBRC 16594, genome GCF_001547995.1 (Alphaproteobacteria); 2 of 2 orthologous groups of one pathway present.

- AdhE, Succinate-semialdehyde dehydrogenase (COG1012; EC 1.2.1.16): Asbog_RS02130 (WP_023979700.1, 498 aa), Asbog_RS07210 (WP_083510770.1, 465 aa), Asbog_RS09805 (WP_062165005.1, 460 aa), Asbog_RS10430 (WP_062165090.1, 501 aa), Asbog_RS11790 (WP_062165276.1, 456 aa)
- PutA, Proline dehydrogenase (COG0506; EC 1.5.5.2): Asbog_RS02445 (WP_062163963.1, 1205 aa), Asbog_RS12690 (WP_062165409.1, 1188 aa)

Pathway or system: Proline degradation.
